A KEGG organism pathway
Organism: Corynebacterium kroppenstedtii (Prokaryotes > Bacteria > Actinomycetota > Corynebacterium)
Derived from the reference map by orthology, which does not show that the pathway is active here.

Reaction sequence 1:
1) Propanoyl-CoA => (S)-Methylmalonyl-CoA. ATP + Propanoyl-CoA + HCO3- <=> ADP + Orthophosphate + (S)-Methylmalonyl-CoA (R01859, EC 6.4.1.3). Catalysed by acetyl-CoA/propionyl-CoA/long-chain acyl-CoA carboxylase, biotin carboxylase, biotin carboxyl carrier protein: accBC (ckrop_1542); propionyl-CoA/long-chain acyl-CoA carboxylase carboxyl transferase subunit: accD (ckrop_1529); acyl-CoA carboxylase epsilon subunit: accE (ckrop_1530).
2) (S)-Methylmalonyl-CoA <=> (R)-Methylmalonyl-CoA. (R)-Methylmalonyl-CoA <=> (S)-Methylmalonyl-CoA (R02765, EC 5.1.99.1). Catalysed by methylmalonyl-CoA/ethylmalonyl-CoA epimerase: ckrop_1271.
3) (R)-Methylmalonyl-CoA <=> Succinyl-CoA (R00833, EC 5.4.99.2). Catalysed by methylmalonyl-CoA mutase: mcmB (ckrop_0928), mcmA (ckrop_0929).

Further reactions:
L-Leucine <=> 4-Methyl-2-oxopentanoate. L-Leucine + 2-Oxoglutarate <=> 4-Methyl-2-oxopentanoate + L-Glutamate (R01090, EC 2.6.1.42). Catalysed by branched-chain amino acid aminotransferase: ckrop_0701.
Enzyme N6-(dihydrolipoyl)lysine => Enzyme N6-(lipoyl)lysine. Enzyme N6-(dihydrolipoyl)lysine + NAD+ <=> Enzyme N6-(lipoyl)lysine + NADH + H+ (R07618, EC 1.8.1.4). Catalysed by dihydrolipoyl dehydrogenase: lpd (ckrop_1969).
3-Methylbutanoyl-CoA => 3-Methylcrotonyl-CoA. 3-Methylbutanoyl-CoA + FAD <=> 3-Methylcrotonyl-CoA + FADH2 (R04095, EC 1.3.8.7). Catalysed by acyl-CoA dehydrogenase: fadE3 (ckrop_1641).
(S)-2-Methylbutanoyl-CoA => 2-Methylbut-2-enoyl-CoA. (S)-2-Methylbutanoyl-CoA + Acceptor <=> 2-Methylbut-2-enoyl-CoA + Reduced acceptor (R03172, EC 1.3.8.7). Catalysed by acyl-CoA dehydrogenase: fadE3.
2-Methylbut-2-enoyl-CoA => (2S,3S)-3-Hydroxy-2-methylbutanoyl-CoA. (2S,3S)-3-Hydroxy-2-methylbutanoyl-CoA <=> 2-Methylbut-2-enoyl-CoA + H2O (R04204, EC 4.2.1.17). Catalysed by enoyl-CoA hydratase: echA1 (ckrop_0420); 3-hydroxyacyl-CoA dehydrogenase / enoyl-CoA hydratase / 3-hydroxybutyryl-CoA epimerase: fadB1 (ckrop_0257).
(2S,3S)-3-Hydroxy-2-methylbutanoyl-CoA <=> 2-Methylacetoacetyl-CoA. (2S,3S)-3-Hydroxy-2-methylbutanoyl-CoA + NAD+ <=> 2-Methylacetoacetyl-CoA + NADH + H+ (R04203, EC 1.1.1.35). Catalysed by 3-hydroxyacyl-CoA dehydrogenase / enoyl-CoA hydratase / 3-hydroxybutyryl-CoA epimerase: fadB1.
Acetyl-CoA <=> Acetoacetyl-CoA. 2 Acetyl-CoA <=> CoA + Acetoacetyl-CoA (R00238, EC 2.3.1.9). Catalysed by acetyl-CoA C-acetyltransferase: fadA1 (ckrop_0258), fadA3 (ckrop_0820), fadA2 (ckrop_0476).
Acetyl-CoA + Acetoacetyl-CoA => (S)-3-Hydroxy-3-methylglutaryl-CoA. (S)-3-Hydroxy-3-methylglutaryl-CoA + CoA <=> Acetyl-CoA + H2O + Acetoacetyl-CoA (R01978, EC 2.3.3.10). Catalysed by hydroxymethylglutaryl-CoA synthase: mvaS (ckrop_0032).
2-Methylpropanoyl-CoA => 2-Methylprop-2-enoyl-CoA. 2-Methylpropanoyl-CoA + Acceptor <=> 2-Methylprop-2-enoyl-CoA + Reduced acceptor (R02661, EC 1.3.8.7). Catalysed by acyl-CoA dehydrogenase: fadE3.
2-Methylprop-2-enoyl-CoA => (S)-3-Hydroxyisobutyryl-CoA. 2-Methylprop-2-enoyl-CoA + H2O <=> (S)-3-Hydroxyisobutyryl-CoA (R04224, EC 4.2.1.17). Catalysed by enoyl-CoA hydratase: echA1; 3-hydroxyacyl-CoA dehydrogenase / enoyl-CoA hydratase / 3-hydroxybutyryl-CoA epimerase: fadB1.
3-Methylcrotonyl-CoA <=> 3-Hydroxyisovaleryl-CoA. 3-Hydroxyisovaleryl-CoA <=> 3-Methylcrotonyl-CoA + H2O (R04137, EC 4.2.1.17). Catalysed by enoyl-CoA hydratase: echA1; 3-hydroxyacyl-CoA dehydrogenase / enoyl-CoA hydratase / 3-hydroxybutyryl-CoA epimerase: fadB1.
L-Valine <=> 3-Methyl-2-oxobutanoic acid. L-Valine + 2-Oxoglutarate <=> 3-Methyl-2-oxobutanoic acid + L-Glutamate (R01214, EC 2.6.1.42). Catalysed by branched-chain amino acid aminotransferase: ckrop_0701.
L-Isoleucine <=> (S)-3-Methyl-2-oxopentanoic acid. L-Isoleucine + 2-Oxoglutarate <=> (S)-3-Methyl-2-oxopentanoic acid + L-Glutamate (R02199, EC 2.6.1.42). Catalysed by branched-chain amino acid aminotransferase: ckrop_0701.

This pathway is Valine, leucine and isoleucine degradation - Corynebacterium kroppenstedtii.
KEGG pathway ckp00280
Class: Metabolism > Amino acid metabolism

Modules complete in this genome:
Propanoyl-CoA metabolism, propanoyl-CoA => succinyl-CoA (M00741)
